DTDP-L-rhamnose biosynthesis in Microbacterium testaceum

Class: Carbohydrate biosynthesis. Proteins placed by automatic annotation (unreviewed entries).

Other members. Genes: rfbD (DC432_00475, A0A2T7WXM2), MTE01_03400 (A0A4Y3QGX7)
